L-lysine biosynthesis via DAP pathway in Nesterenkonia xinjiangensis

Class: Amino-acid biosynthesis. Proteins placed by automatic annotation (unreviewed entries).

Sub-pathway: (S)-tetrahydrodipicolinate from L-aspartate
Step 1 of 4: aspartate kinase (EC 2.7.2.4). Genes: HNR09_002099 (A0A7Z0GPG6)
  L-aspartate + ATP = 4-phospho-L-aspartate + ADP [RHEA:23776]
Step 3 of 4: 4-hydroxy-tetrahydrodipicolinate synthase (EC 4.3.3.7). Genes: dapA (HNR09_002559, A0A7Z0GNU8)
  L-aspartate 4-semialdehyde + pyruvate = (2S,4S)-4-hydroxy-2,3,4,5-tetrahydrodipicolinate + H2O + H(+) [RHEA:34171]
Step 4 of 4: 4-hydroxy-tetrahydrodipicolinate reductase (EC 1.17.1.8). Genes: dapB (HNR09_002557, A0A7Z0K9W3)
  (S)-2,3,4,5-tetrahydrodipicolinate + NAD(+) + H2O = (2S,4S)-4-hydroxy-2,3,4,5-tetrahydrodipicolinate + NADH + H(+) [RHEA:35323]
  (S)-2,3,4,5-tetrahydrodipicolinate + NADP(+) + H2O = (2S,4S)-4-hydroxy-2,3,4,5-tetrahydrodipicolinate + NADPH + H(+) [RHEA:35331]

Sub-pathway: LL-2,6-diaminopimelate from (S)-tetrahydrodipicolinate (succinylase route)
Step 1 of 3: 2,3,4,5-tetrahydropyridine-2,6-dicarboxylate N-succinyltransferase (EC 2.3.1.117). Genes: dapD (HNR09_002427, A0A7Z0GN16)
  (S)-2,3,4,5-tetrahydrodipicolinate + succinyl-CoA + H2O = (S)-2-succinylamino-6-oxoheptanedioate + CoA [RHEA:17325]

Sub-pathway: DL-2,6-diaminopimelate from LL-2,6-diaminopimelate
Step 1 of 1: diaminopimelate epimerase (EC 5.1.1.7). Genes: dapF (HNR09_002571, A0A7Z0KBC7)
  (2S,6S)-2,6-diaminopimelate = meso-2,6-diaminopimelate [RHEA:15393]

Sub-pathway: L-lysine from DL-2,6-diaminopimelate
Step 1 of 1: diaminopimelate decarboxylase (EC 4.1.1.20). Genes: lysA (HNR09_000085, A0A7Z0GJM9)
  meso-2,6-diaminopimelate + H(+) = L-lysine + CO2 [RHEA:15101]
